MapMan bin: Carbohydrate metabolism > nucleotide sugar biosynthesis > nucleotide rhamnose biosynthesis > dTDP-rhamnose synthase (NRS-ER)
Species: Setaria italica
Database: MapMan bin assignment (PLAZA 5.0)
Identifier: 3.13.6.2
Parent bin: Carbohydrate metabolism > nucleotide sugar biosynthesis > nucleotide rhamnose biosynthesis

Genes assigned to this bin (1):
- Seita.1G271700
